DTTP biosynthesis in Notoacmeibacter ruber

Class: Pyrimidine metabolism. Proteins placed by automatic annotation (unreviewed entries).

Member: thymidylate synthase (EC 2.1.1.45). Genes: thyA (D8780_08005, A0A3L7JCE0)
  dUMP + (6R)-5,10-methylene-5,6,7,8-tetrahydrofolate = 7,8-dihydrofolate + dTMP [RHEA:12104]
